Organism: Dyella solisilvae. Proteins placed by automatic annotation (unreviewed entries).

Sub-pathway: dinitrogen from nitrate
Step 4 of 4: nitrous-oxide reductase (EC 1.7.2.4). Genes: DVT68_08115 (A0A370K8Y2)
  N2 + 2 Fe(III)-[cytochrome c] + H2O = nitrous oxide + 2 Fe(II)-[cytochrome c] + 2 H(+) [RHEA:43108]

Pathway: nitrate reduction (denitrification) (nitrogen metabolism) in Dyella solisilvae.
